XMP biosynthesis via de novo pathway in Anaerobranca gottschalkii DSM 13577

Class: Purine metabolism. Proteins placed by automatic annotation (unreviewed entries).

Sub-pathway: XMP from IMP
Step 1 of 1: IMP dehydrogenase (EC 1.1.1.205). Genes: guaB (SAMN03080614_10383, A0A1I0BDT5)
  IMP + NAD(+) + H2O = XMP + NADH + H(+) [RHEA:11708]
